Organism: Acinetobacter venetianus RAG-1 = CIP 110063. Proteins placed by automatic annotation (unreviewed entries).

Sub-pathway: 7,8-dihydroneopterin triphosphate from GTP
Step 1 of 1: GTP cyclohydrolase I (EC 3.5.4.16). Genes: folE (F959_02577, N8YIX1), folE2 (F959_02341, N8ZZ35)
  GTP + H2O = 7,8-dihydroneopterin 3'-triphosphate + formate + H(+) [RHEA:17473]

Pathway: 7,8-dihydroneopterin triphosphate biosynthesis (cofactor biosynthesis) in Acinetobacter venetianus RAG-1 = CIP 110063.
